A KEGG organism pathway
Organism: Paracoccus alcaliphilus (Prokaryotes > Bacteria > Alphaproteobacteria > Paracoccus)
The steps and any description are KEGG's general ones. This genome's genes are matched to them by orthology.

## Genes
JHW40_01975: 3'-5' exonuclease [K02342; EC 2.7.7.7]
dnaQ (JHW40_03630): DNA polymerase III subunit epsilon [K02342; EC 2.7.7.7]
dnaE (JHW40_10870): DNA polymerase III subunit alpha [K02337; EC 2.7.7.7]
JHW40_10510: DNA polymerase III subunit gamma/tau [K02343; EC 2.7.7.7]
JHW40_07690: DNA polymerase III subunit delta' [K02341; EC 2.7.7.7]
JHW40_03465: DNA polymerase III subunit delta [K02340; EC 2.7.7.7]
JHW40_17625: DNA polymerase III subunit chi [K02339; EC 2.7.7.7]
JHW40_00010: DNA polymerase III subunit beta [K02338; EC 2.7.7.7]
JHW40_07420: replicative DNA helicase [K02314; EC 5.6.2.3]
JHW40_11295: DNA primase [K02316; EC 2.7.7.101]
ssb (JHW40_10245): single-stranded DNA-binding protein [K03111]
JHW40_13815: single-stranded DNA-binding protein [K03111]
rnhA (JHW40_06745): ribonuclease HI [K03469; EC 3.1.26.4]
JHW40_00250: ribonuclease HII [K03470; EC 3.1.26.4]
polA (JHW40_08965): DNA polymerase I [K02335; EC 2.7.7.7]
ligA (JHW40_11730): NAD-dependent DNA ligase LigA [K01972; EC 6.5.1.2]

This pathway is DNA replication - Paracoccus alcaliphilus.
KEGG pathway palp03030
Class: Genetic Information Processing > Replication and repair

A complex network of interacting proteins and enzymes is required for DNA replication. Generally, DNA replication follows a multistep enzymatic pathway. At the DNA replication fork, a DNA helicase (DnaB or MCM complex) precedes the DNA synthetic machinery and unwinds the duplex parental DNA in cooperation with the SSB or RPA. On the leading strand, replication occurs continuously in a 5 to 3 direction, whereas on the lagging strand, DNA replication occurs discontinuously by synthesis and joining of short Okazaki fragments. In prokaryotes, the leading strand replication apparatus consists of a DNA polymerase (pol III core), a sliding clamp (beta), and a clamp loader (gamma delta complex). The DNA primase (DnaG) is needed to form RNA primers. Normally, during replication of the lagging-strand DNA template, an RNA primer is removed either by an RNase H or by the 5 to 3 exonuclease activity of DNA pol I, and the DNA ligase joins the Okazaki fragments. In eukaryotes, three DNA polymerases (alpha, delta, and epsilon) have been identified. DNA primase forms a permanent complex with DNA polymerase alpha. PCNA and RFC function as a clamp and a clamp loader. FEN 1 and RNase H1 remove the RNA from the Okazaki fragments and DNA ligase I joins the DNA.
